Organism: Lotus japonicus
Source: MapMan bin assignment (MapMan store resource 543)

Subunit NRP-ABCDE6 (2):
lotjagi1g1v0057700, lotjagi2g1v0343700

Subunit NRP-ABCDE8 (3):
lotjagi5g1v0026400 lotjagi5g1v0109300 lotjagi5g1v0166900

MapMan bin: RNA biosynthesis > DNA-dependent RNA polymerase complexes > RNA polymerase I/II/III/IV/V shared components
Identifier: 15.1.6
Parent bin: RNA biosynthesis > DNA-dependent RNA polymerase complexes
Child terms with annotated genes: RNA biosynthesis > DNA-dependent RNA polymerase complexes > RNA polymerase I/II/III/IV/V shared components > subunit NRP-ABCDE6 (2); RNA biosynthesis > DNA-dependent RNA polymerase complexes > RNA polymerase I/II/III/IV/V shared components > subunit NRP-ABCDE8 (3)
